Lipid IV(A) biosynthesis in Pontibacter qinzhouensis

Class: Glycolipid biosynthesis. Proteins placed by automatic annotation (unreviewed entries).

Sub-pathway: lipid IV(A) from (3R)-3-hydroxytetradecanoyl-[acyl-carrier-protein] and UDP-N-acetyl-alpha-D-glucosamine
Step 2 of 6: UDP-3-O-acyl-N-acetylglucosamine deacetylase (EC 3.5.1.108); 3-hydroxyacyl-[acyl-carrier-protein] dehydratase (EC 4.2.1.59). Genes: lpxC (FVR03_16010, A0A5C8JHH9)
  a UDP-3-O-[(3R)-3-hydroxyacyl]-N-acetyl-alpha-D-glucosamine + H2O = a UDP-3-O-[(3R)-3-hydroxyacyl]-alpha-D-glucosamine + acetate [RHEA:67816]
  a (3R)-hydroxyacyl-[ACP] = a (2E)-enoyl-[ACP] + H2O [RHEA:13097]
Step 6 of 6: tetraacyldisaccharide 4'-kinase (EC 2.7.1.130). Genes: lpxK (FVR03_11915, A0A5C8KAB1)
  a lipid A disaccharide + ATP = a lipid IVA + ADP + H(+) [RHEA:67840]
